Organism: Cucumis sativus
Source: MapMan bin assignment (MapMan store resource 536)

Endomembrane system (19):
csav3_1g006000, csav3_1g024300, csav3_1g039080, csav3_2g002780, csav3_2g005090, csav3_2g018330, csav3_3g017210, csav3_3g017820, csav3_3g047430, csav3_4g001480, csav3_4g029070, csav3_5g000140, csav3_5g002720, csav3_5g008920, csav3_5g030350, csav3_6g000590, csav3_6g003030, csav3_6g003840, csav3_7g032500

Mitochondrion (12):
csav3_1g040190, csav3_2g001700, csav3_2g007210, csav3_3g016260, csav3_3g023470, csav3_3g033870, csav3_4g007940, csav3_4g008760, csav3_5g026890, csav3_6g051580, csav3_7g008690, csav3_ung058470

Plastid (11):
csav3_1g025510 csav3_1g032720 csav3_2g009400 csav3_2g012180 csav3_2g028260 csav3_2g034890 csav3_4g012000 csav3_4g031400 csav3_4g033950 csav3_6g001740 csav3_6g034140

MapMan bin: Protein modification > targeting peptide maturation
Identifier: 18.11
Parent bin: Protein modification
Child terms with annotated genes: Protein modification > targeting peptide maturation > endomembrane system (19); Protein modification > targeting peptide maturation > mitochondrion (12); Protein modification > targeting peptide maturation > plastid (11)
